Organism: Corchorus capsularis
Source: CcapsularisCyc enzyme list, placed on PMN pathways by enzyme name (computationally predicted pathway/genome database)
The source copy stores no step order; order and directions below are inferred from shared metabolites.

Reaction steps:
1. ATP + L-aspartate + ammonium => diphosphate + AMP + L-asparagine + H+ (EC 6.3.1.1)
   enzyme: asparagine synthetase, encoded by CCACVL1_10846, CCACVL1_26775
2. ATP + L-aspartate + L-glutamine + H2O => AMP + diphosphate + L-asparagine + L-glutamate + H+ (EC 6.3.5.4)
   enzyme: L-aspartate:L-glutamine amido-ligase (AMP-forming), encoded by CCACVL1_10846, CCACVL1_26775

Genes (2): CCACVL1_10846, CCACVL1_26775

Pathway name: superpathway of L-asparagine biosynthesis

Identifier: PWY0-1325
Pathway class: L-asparagine Biosynthesis
Sub-pathways: L-asparagine biosynthesis II; L-asparagine biosynthesis I
Evidence in the reference record: computational

Summary (from the reference record of this pathway):
L-asparagine is synthesized in Escherichia coli from L-aspartate by either of two reactions, utilizing either L-glutamine or ammonia as the amino group donor. Both reactions are ATP driven and yield AMP and pyrophosphate.

The first reaction is catalyzed only by asparagine synthetase B, while the second reaction is catalyzed by both asparagine synthetase A and asparagine synthetase B,

Null mutations in both encoding genes, asnA and asnB, result in asparagine auxotrophy, as does a null mutation only in asnB under conditions of ammonia-limited growth. A null mutation only in asnA has no observable phenotype.

The only known role of asparagine in the metabolism of Escherichia coli is as a constituent of protein.

Review: Reitzer, L. (2004) "Biosynthesis of Glutamate, Aspartate, Asparagine, L-Alanine, and D-Alanine." EcoSal 3.6.1.3 [ECOSAL].
